One subsystem of EMBL GEMs Actinobaculum massiliense FC3, a genome-scale metabolic model of Actinobaculum massiliense FC3: 12 reactions and 14 genes.
The model file names no subsystems; reactions are grouped by the subsystem or pathway that their identifiers have in BiGG, VMH, KEGG or MetaCyc, so a group may be only a fragment of its pathway.

- L-Aspartate + ATP <=> 4-Phospho-L-aspartate + ADP in the cytosol. Aspartate kinase (EC 2.7.2.4), encoded by WP_058120635.1.
- L-Aspartate 4-semialdehyde + NADP+ + Phosphate <=> 4-Phospho-L-aspartate + H+ + NADPH in the cytosol. Aspartate-semialdehyde dehydrogenase (EC 1.2.1.11), encoded by WP_007001252.1.
- L-Homoserine + NADP+ <=> L-Aspartate 4-semialdehyde + H+ + NADPH in the cytosol. Homoserine dehydrogenase (NADPH) (EC 1.1.1.3), encoded by WP_007000614.1.
- L-Aspartate 4-semialdehyde + Pyruvate => 2,3-Dihydrodipicolinate + H+ + 2 H2O in the cytosol. Dihydrodipicolinate synthase, encoded by WP_007000322.1 or WP_007000399.1 or WP_007000672.1 or WP_007000882.1 or WP_007001565.1.
- 2,3-Dihydrodipicolinate + H+ + NADPH => NADP+ + 2,3,4,5-Tetrahydrodipicolinate in the cytosol. Dihydrodipicolinate reductase (NADPH) (EC 1.3.1.26), encoded by WP_007000402.1.
- H2O + Succinyl-CoA + 2,3,4,5-Tetrahydrodipicolinate => CoA + N-Succinyl-2-L-amino-6-oxoheptanedioate in the cytosol. Tetrahydrodipicolinate succinylase (EC 2.3.1.117), no gene assigned.
- 2-Oxoglutarate + N-Succinyl-LL-2,6-diaminoheptanedioate <=> L-Glutamate + N-Succinyl-2-L-amino-6-oxoheptanedioate in the cytosol. Succinyldiaminopimelate transaminase (EC 2.6.1.17), encoded by WP_007001367.1 or WP_007001397.1.
- ATP + L-Homoserine => ADP + H+ + O-Phospho-L-homoserine in the cytosol. Homoserine kinase (EC 2.7.1.39), encoded by WP_058120678.1.
- H2O + O-Phospho-L-homoserine => Phosphate + L-Threonine in the cytosol. Threonine synthase (EC 4.2.3.1), encoded by WP_007000613.1.
- H2O + N-Succinyl-LL-2,6-diaminoheptanedioate => LL-2,6-Diaminoheptanedioate + Succinate in the cytosol. Succinyl-diaminopimelate desuccinylase (EC 3.5.1.18), no gene assigned.
- LL-2,6-Diaminoheptanedioate <=> Meso-2,6-Diaminoheptanedioate in the cytosol. Diaminopimelate epimerase (EC 5.1.1.7), no gene assigned.
- Meso-2,6-Diaminoheptanedioate + H+ => CO2 + L-Lysine in the cytosol. Diaminopimelate decarboxylase (EC 4.1.1.20), encoded by WP_007000617.1.

Genes: WP_007001252.1, WP_058120635.1, WP_007000617.1, WP_007000402.1, WP_007000322.1, WP_007000399.1, WP_007000672.1, WP_007000882.1, WP_007001565.1, WP_007000614.1, WP_058120678.1, WP_007001367.1, WP_007001397.1, WP_007000613.1

Subsystem: Threonine and Lysine Metabolism